Non-phosphorylated Entner-Doudoroff pathway in Thermobispora bispora DSM 43833

Genome GCF_000092645.1 (Actinomycetota); 9 of 11 orthologous groups present.

- Gdh, Glucose 1-dehydrogenase (COG1063; EC 1.1.1.47): TBIS_RS16110 (WP_013133462.1, 356 aa)
- Gld, Glucose 1-dehydrogenase (COG2303; EC 1.1.5.9): TBIS_RS03135 (WP_013130887.1, 556 aa), TBIS_RS03230 (WP_013130905.1, 546 aa)
- Gnl, Gluconolactonase (COG3386; EC 3.1.1.17): TBIS_RS02080 (WP_013130675.1, 803 aa)
- GntF, Gluconate kinase (COG1070; EC 2.7.1.12): TBIS_RS00770 (WP_013130416.1, 463 aa), TBIS_RS05995 (WP_013131454.1, 503 aa)
- Gad, Gluconate dehydratase (COG4948; EC 4.2.1.39): TBIS_RS05420 (WP_013131338.1, 419 aa), TBIS_RS05460 (WP_013131346.1, 387 aa), TBIS_RS09910 (WP_241019657.1, 374 aa), TBIS_RS10805 (WP_013132414.1, 331 aa)
- CutA, Glyceraldehyde dehydrogenase large chain (COG1529; EC 1.2.99.8): TBIS_RS03220 (WP_013130903.1, 790 aa), TBIS_RS06210 (WP_013131492.1, 749 aa), TBIS_RS11040 (WP_013132471.1, 800 aa)
- CutB, Glyceraldehyde dehydrogenase medium chain (COG1319; EC 1.2.99.8): TBIS_RS03215 (WP_013130902.1, 287 aa), TBIS_RS06680 (WP_013131585.1, 295 aa), TBIS_RS11050 (WP_013132473.1, 291 aa)
- CutC, Glyceraldehyde dehydrogenase small chain (COG2080; EC 1.2.99.8): TBIS_RS03225 (WP_013130904.1, 158 aa), TBIS_RS06685 (WP_013131586.1, 160 aa), TBIS_RS11045 (WP_013132472.1, 170 aa)
- GarK, Glycerate 2-kinase (COG1929; EC 2.7.1.165): TBIS_RS12845 (WP_013132826.1, 375 aa)
Not found in this genome: GntK (COG3265), GckA (COG2379)
